Ethanolamine degradation in Acetobacter tropicalis

Class: Amine and polyamine degradation. Proteins placed by automatic annotation (unreviewed entries).

Member: ethanolamine ammonia-lyase (EC 4.3.1.7). Genes: eutB (AtDm6_1103, A0A095B6I8)
  ethanolamine = acetaldehyde + NH4(+) [RHEA:15313]
